Upstream protein: Pxk
Organism: Rattus norvegicus (translated from human by orthology)
Modification: phosphorylation
Evidence: text mining, prediction, high-throughput screens or automatic expansion of pathway diagrams; not curated as such by hand; the effect may be indirect
Protein name: PX domain-containing protein kinase-like protein

Proteins and sites reported downstream:
1. Nfatc4: Ser272 [PhosphoNetworks]
2. Prkaca: Thr198 [PhosphoNetworks]
3. Prkcb: Thr48 [PhosphoNetworks]; Thr500 [PhosphoNetworks]
4. Prkd2: Ser711 [PhosphoNetworks]